# Oxidative phosphorylation - Pyrococcus furiosus DSM 3638
KEGG pathway pfu00190
Organism: Pyrococcus furiosus DSM 3638 (Prokaryotes > Archaea > Methanobacteriota > Pyrococcus)
Genes are placed on KEGG's reference pathway by orthology. The organism may not use every step.
Class: Metabolism > Energy metabolism

Reactions
- Ubiquinone + NADH + H+ => Ubiquinol + NAD+. Ubiquinone + NADH + H+ + 4 H+ <=> Ubiquinol + NAD+ + 4 H+ (R11945, EC 7.1.1.2). Catalysed by NADH-quinone oxidoreductase subunit B: PF1444; NADH-quinone oxidoreductase subunit C: PF1443; NADH-quinone oxidoreductase subunit D: PF1442; NADH-quinone oxidoreductase subunit H: PF1445; NADH-quinone oxidoreductase subunit I: PF1441; NADH-quinone oxidoreductase subunit M: PF1446; NADH-quinone oxidoreductase subunit N: PF1447.

Other genes on the map
- PF0182: ATPase subunit A [K02117; EC 7.1.2.2, 7.2.2.1]
- PF0183: ATPase subunit B [K02118]
- PF0180: ATPase subunit C [K02119]
- PF0184: ATPase subunit D [K02120]
- PF0179: ATPase subunit E [K02121]
- PF0181: ATPase subunit F [K02122]
- PF0176: ATPase subunit B [K02107]
- PF0177: ATPase subunit I [K02123]
- PF0178: ATPase subunit K [K02124]
- PF0257: inorganic pyrophosphatase (pyrophosphate phospho-hydrolase) [K01507; EC 3.6.1.1]

Modules complete in this genome
- V/A-type ATPase, prokaryotes (M00159)
